Organism: Aestuariibaculum sediminum. Proteins placed by automatic annotation (unreviewed entries).

Sub-pathway: N-formimidoyl-L-glutamate from L-histidine
Step 1 of 3: histidine ammonia-lyase (EC 4.3.1.3). Genes: hutH (ICJ83_13595, A0A8J6Q0G9)
  L-histidine = trans-urocanate + NH4(+) [RHEA:21232]
Step 2 of 3: urocanate hydratase (EC 4.2.1.49). Genes: ICJ83_13600 (A0A8J6QKJ5)
  4-imidazolone-5-propanoate = trans-urocanate + H2O [RHEA:13101]
Step 3 of 3: imidazolonepropionase (EC 3.5.2.7). Genes: hutI (ICJ83_13605, A0A8J6Q468)
  4-imidazolone-5-propanoate + H2O = N-formimidoyl-L-glutamate [RHEA:23660]

Pathway: L-histidine degradation into L-glutamate (amino-acid degradation) in Aestuariibaculum sediminum.
